L-arabinose degradation via L-ribulose in Vibrio mytili

Class: Carbohydrate degradation. Proteins placed by automatic annotation (unreviewed entries).

Sub-pathway: D-xylulose 5-phosphate from L-arabinose (bacterial route)
Step 1 of 3: L-arabinose isomerase (EC 5.3.1.4). Genes: araA (SU60_08355, A0A0C3HSQ6)
  beta-L-arabinopyranose = L-ribulose [RHEA:14821]
Step 2 of 3: ribulokinase (EC 2.7.1.16). Genes: araB (SU60_08345, A0A0C3DII7)
  L-ribulose + ATP = L-ribulose 5-phosphate + ADP + H(+) [RHEA:22072]
  D-ribulose + ATP = D-ribulose 5-phosphate + ADP + H(+) [RHEA:17601]
